L-phenylalanine biosynthesis in Allorhodopirellula solitaria

Class: Amino-acid biosynthesis. Proteins placed by automatic annotation (unreviewed entries).

Sub-pathway: phenylpyruvate from prephenate
Step 1 of 1: prephenate dehydratase (EC 4.2.1.51). Genes: pheA (CA85_29800, A0A5C5XS92)
  prephenate + H(+) = 3-phenylpyruvate + CO2 + H2O [RHEA:21648]
